Pentose and glucuronate interconversion in Salmonella enterica subsp. arizonae

Class: Carbohydrate metabolism. Proteins placed by automatic annotation (unreviewed entries).

Member: glucuronate isomerase (EC 5.3.1.12). Genes: uxaC_2 (NCTC7307_02984, A0A2X4TCX7)
  D-glucuronate = D-fructuronate [RHEA:13049]
  aldehydo-D-galacturonate = keto-D-tagaturonate [RHEA:27702]
Member: mannonate dehydratase (EC 4.2.1.8). Genes: uxuA (NCTC7307_00858, A0A2X4T0B4)
  D-mannonate = 2-dehydro-3-deoxy-D-gluconate + H2O [RHEA:20097]
Member: glucuronate isomerase (EC 5.3.1.12). Genes: uxaC_1 (NCTC7307_00856, A0A2X4W2N6)
  aldehydo-D-galacturonate = keto-D-tagaturonate [RHEA:27702]
  D-glucuronate = D-fructuronate [RHEA:13049]
